Terpenoid backbone biosynthesis - Bacillus paralicheniformis
KEGG pathway blh00900
Organism: Bacillus paralicheniformis (Prokaryotes > Bacteria > Bacilli > Bacillus)
Genes are placed on KEGG's reference pathway by orthology. The organism may not use every step.
Class: Metabolism > Metabolism of terpenoids and polyketides

Terpenoids, also known as isoprenoids, are a large class of natural products consisting of isoprene (C5) units. There are two biosynthetic pathways, the mevalonate pathway and the non-mevalonate pathway or the MEP/DOXP pathway, for the terpenoid building blocks: isopentenyl diphosphate (IPP) and dimethylallyl diphosphate (DMAPP). The action of prenyltransferases then generates higher-order building blocks: geranyl diphosphate (GPP), farsenyl diphosphate (FPP), and geranylgeranyl diphosphate (GGPP), which are the precursors of monoterpenoids (C10), sesquiterpenoids (C15), and diterpenoids (C20), respectively. Condensation of these building blocks gives rise to the precursors of sterols (C30) and carotenoids (C40). The MEP/DOXP pathway is absent in higher animals and fungi, but in green plants the MEP/DOXP and mevalonate pathways co-exist in separate cellular compartments. The MEP/DOXP pathway, operating in the plastids, is responsible for the formation of essential oil monoterpenes and linalyl acetate, some sesquiterpenes, diterpenes, and carotenoids and phytol. The mevalonate pathway, operating in the cytosol, gives rise to triterpenes, sterols, and most sesquiterpenes.

C5 isoprenoid biosynthesis, non-mevalonate pathway (module M00096, complete in this genome):
Step 1: D-Glyceraldehyde 3-phosphate + Pyruvate <=> 1-Deoxy-D-xylulose 5-phosphate. Pyruvate + D-Glyceraldehyde 3-phosphate <=> 1-Deoxy-D-xylulose 5-phosphate + CO2 (R05636, EC 2.2.1.7). Catalysed by 1-deoxy-D-xylulose-5-phosphate synthase: dxs (BaLi_c26840).
Step 2: 1-Deoxy-D-xylulose 5-phosphate => 2-C-Methyl-D-erythritol 4-phosphate. 2-C-Methyl-D-erythritol 4-phosphate + NADP+ <=> 1-Deoxy-D-xylulose 5-phosphate + NADPH + H+ (R05688, EC 1.1.1.267). Catalysed by 1-deoxy-D-xylulose-5-phosphate reductoisomerase: dxr (BaLi_c19100).
Step 3: 2-C-Methyl-D-erythritol 4-phosphate => 4-(Cytidine 5'-diphospho)-2-C-methyl-D-erythritol. 2-C-Methyl-D-erythritol 4-phosphate + CTP <=> 4-(Cytidine 5'-diphospho)-2-C-methyl-D-erythritol + Diphosphate (R05633, EC 2.7.7.60). Catalysed by 2-C-methyl-D-erythritol 4-phosphate cytidylyltransferase: ispD (BaLi_c01090).
Step 4: 4-(Cytidine 5'-diphospho)-2-C-methyl-D-erythritol => 2-Phospho-4-(cytidine 5'-diphospho)-2-C-methyl-D-erythritol. 4-(Cytidine 5'-diphospho)-2-C-methyl-D-erythritol + ATP <=> 2-Phospho-4-(cytidine 5'-diphospho)-2-C-methyl-D-erythritol + ADP (R05634, EC 2.7.1.148). Catalysed by 4-diphosphocytidyl-2-C-methyl-D-erythritol kinase: ispE (BaLi_c00610).
Step 5: 2-Phospho-4-(cytidine 5'-diphospho)-2-C-methyl-D-erythritol => 2-C-Methyl-D-erythritol 2,4-cyclodiphosphate. 2-Phospho-4-(cytidine 5'-diphospho)-2-C-methyl-D-erythritol <=> 2-C-Methyl-D-erythritol 2,4-cyclodiphosphate + CMP (R05637, EC 4.6.1.12). Catalysed by 2-C-methyl-D-erythritol 2,4-cyclodiphosphate synthase: ispF (BaLi_c01100).
Step 6: 2-C-Methyl-D-erythritol 2,4-cyclodiphosphate => 1-Hydroxy-2-methyl-2-butenyl 4-diphosphate. 2-C-Methyl-D-erythritol 2,4-cyclodiphosphate + 2 Reduced ferredoxin <=> 1-Hydroxy-2-methyl-2-butenyl 4-diphosphate + H2O + 2 Oxidized ferredoxin (R08689, EC 1.17.7.1). Catalysed by (E)-4-hydroxy-3-methylbut-2-enyl-diphosphate synthase: ispG (BaLi_c27710). Alternatively: 1-Hydroxy-2-methyl-2-butenyl 4-diphosphate + H2O + Oxidized flavodoxin <=> 2-C-Methyl-D-erythritol 2,4-cyclodiphosphate + Reduced flavodoxin (R10859, EC 1.17.7.3). Catalysed by (E)-4-hydroxy-3-methylbut-2-enyl-diphosphate synthase: ispG.
Step 7: 1-Hydroxy-2-methyl-2-butenyl 4-diphosphate => Isopentenyl diphosphate. 1-Hydroxy-2-methyl-2-butenyl 4-diphosphate + 2 Reduced ferredoxin + 2 H+ <=> Isopentenyl diphosphate + 2 Oxidized ferredoxin + H2O (R05884, EC 1.17.7.4). Catalysed by 4-hydroxy-3-methylbut-2-en-1-yl diphosphate reductase: ispH (BaLi_c27820).
Step 8: Isopentenyl diphosphate <=> Dimethylallyl diphosphate (R01123, EC 5.3.3.2). Catalysed by isopentenyl-diphosphate Delta-isomerase: fni (BaLi_c25130).

C10-C20 isoprenoid biosynthesis, bacteria (module M00364, complete in this genome):
Step 1: Dimethylallyl diphosphate + Isopentenyl diphosphate => Geranyl diphosphate. Dimethylallyl diphosphate + Isopentenyl diphosphate <=> Diphosphate + Geranyl diphosphate (R01658, EC 2.5.1.1). Catalysed by geranylgeranyl diphosphate synthase, type II: ispA2 (BaLi_c26850).
Step 2: Geranyl diphosphate + Isopentenyl diphosphate => trans,trans-Farnesyl diphosphate. Geranyl diphosphate + Isopentenyl diphosphate <=> Diphosphate + trans,trans-Farnesyl diphosphate (R02003, EC 2.5.1.10). Catalysed by geranylgeranyl diphosphate synthase, type II: ispA2.
Step 3: trans,trans-Farnesyl diphosphate + Isopentenyl diphosphate => Geranylgeranyl diphosphate. trans,trans-Farnesyl diphosphate + Isopentenyl diphosphate <=> Diphosphate + Geranylgeranyl diphosphate (R02061, EC 2.5.1.29). Catalysed by geranylgeranyl diphosphate synthase, type II: ispA2.

Further reactions:
Acetyl-CoA <=> Acetoacetyl-CoA. 2 Acetyl-CoA <=> CoA + Acetoacetyl-CoA (R00238, EC 2.3.1.9). Catalysed by acetyl-CoA C-acetyltransferase: mmgA (BaLi_c39840).
trans-Anhydromevalonate 5-phosphate => Isopentenyl phosphate. trans-Anhydromevalonate 5-phosphate <=> Isopentenyl phosphate + CO2 (R12895, EC 4.1.1.126). Catalysed by flavin prenyltransferase: bsdB (BaLi_c04380).
1-Hydroxy-2-methyl-2-butenyl 4-diphosphate => Dimethylallyl diphosphate. Dimethylallyl diphosphate + 2 Oxidized ferredoxin + H2O <=> 1-Hydroxy-2-methyl-2-butenyl 4-diphosphate + 2 Reduced ferredoxin + 2 H+ (R08210, EC 1.17.7.4). Catalysed by 4-hydroxy-3-methylbut-2-en-1-yl diphosphate reductase: ispH.
trans,trans-Farnesyl diphosphate => di-trans,poly-cis-Undecaprenyl diphosphate. trans,trans-Farnesyl diphosphate + 8 Isopentenyl diphosphate <=> di-trans,poly-cis-Undecaprenyl diphosphate + 8 Diphosphate (R06447, EC 2.5.1.31). Catalysed by undecaprenyl diphosphate synthase: uppS (BaLi_c19080).
trans,trans-Farnesyl diphosphate => all-trans-Heptaprenyl diphosphate. trans,trans-Farnesyl diphosphate + 4 Isopentenyl diphosphate <=> all-trans-Heptaprenyl diphosphate + 4 Diphosphate (R09247, EC 2.5.1.30). Catalysed by heptaprenyl diphosphate synthase component 1: hepS (BaLi_c25000); heptaprenyl diphosphate synthase component 2: hepT (BaLi_c24980).

Compounds on the reference map, across all species:
Pyruvate; Acetyl-CoA; D-Glyceraldehyde 3-phosphate; Isopentenyl diphosphate; Dimethylallyl diphosphate; Acetoacetyl-CoA; Geranyl diphosphate; Geranylgeranyl diphosphate; (S)-3-Hydroxy-3-methylglutaryl-CoA; (R)-Mevalonate; trans,trans-Farnesyl diphosphate; (R)-5-Phosphomevalonate; (2E,6E)-Farnesol; (R)-5-Diphosphomevalonate; all-trans-Hexaprenyl diphosphate; cis-1,4-Polyisoprene; 2-trans,6-trans-Farnesal; all-trans-Nonaprenyl diphosphate; all-trans-Octaprenyl diphosphate; all-trans-Heptaprenyl diphosphate; Protein C-terminal S-farnesyl-L-cysteine; di-trans,poly-cis-Undecaprenyl diphosphate; Protein C-terminal S-farnesyl-L-cysteine methyl ester; Phytyl diphosphate; ditrans,polycis-Polyprenyl diphosphate; Polyprenol; 2-C-Methyl-D-erythritol 4-phosphate; 4-(Cytidine 5'-diphospho)-2-C-methyl-D-erythritol; 2-Phospho-4-(cytidine 5'-diphospho)-2-C-methyl-D-erythritol; 1-Deoxy-D-xylulose 5-phosphate; 2-C-Methyl-D-erythritol 2,4-cyclodiphosphate; 1-Hydroxy-2-methyl-2-butenyl 4-diphosphate; Isoprene; 2-cis,6-trans-Farnesyl diphosphate; all-trans-Decaprenyl diphosphate; trans,octacis-Decaprenyl diphosphate; Farnesylcysteine; 2-cis,6-cis-Farnesyl diphosphate; tritrans,heptacis-Undecaprenyl diphosphate; trans,polycis-Polyprenyl diphosphate; S-Farnesyl protein; trans,trans-Farnesyl phosphate; Isopentenyl phosphate; (R)-Mevalonate 3-phosphate; (R)-Mevalonate 3,5-bisphosphate; trans-Anhydromevalonate 5-phosphate

Modules complete in this genome:
C10-C20 isoprenoid biosynthesis, bacteria (M00364)
C5 isoprenoid biosynthesis, non-mevalonate pathway (M00096)

Related pathways:
Glycolysis / Gluconeogenesis; Ubiquinone and other terpenoid-quinone biosynthesis; Cysteine and methionine metabolism
